Organism: Xenorhabdus khoisanae. Proteins placed by automatic annotation (unreviewed entries).

Member: enoyl-CoA hydratase (EC 4.2.1.17); 3-hydroxyacyl-CoA dehydrogenase (EC 1.1.1.35); 3-hydroxybutyryl-CoA epimerase (EC 5.1.2.3). Genes: fadJ (AB204_18265, A0A0J5FN38)
  a (3S)-3-hydroxyacyl-CoA = a (2E)-enoyl-CoA + H2O [RHEA:16105]
  a (3S)-3-hydroxyacyl-CoA + NAD(+) = a 3-oxoacyl-CoA + NADH + H(+) [RHEA:22432]
  a 4-saturated-(3S)-3-hydroxyacyl-CoA = a (3E)-enoyl-CoA + H2O [RHEA:20724]
  (3S)-3-hydroxybutanoyl-CoA = (3R)-3-hydroxybutanoyl-CoA [RHEA:21760]
Member: long-chain-acyl-CoA dehydrogenase (EC 1.3.8.8); medium-chain acyl-CoA dehydrogenase (EC 1.3.8.7). Genes: fadE (AB204_05005, A0A0J5FV99)
  a long-chain 2,3-saturated fatty acyl-CoA + oxidized [electron-transfer flavoprotein] + H(+) = a long-chain (2E)-enoyl-CoA + reduced [electron-transfer flavoprotein] [RHEA:17721]
  a medium-chain 2,3-saturated fatty acyl-CoA + oxidized [electron-transfer flavoprotein] + H(+) = a medium-chain (2E)-enoyl-CoA + reduced [electron-transfer flavoprotein] [RHEA:14477]
Member: acetyl-CoA C-acyltransferase (EC 2.3.1.16). Genes: fadI (AB204_18260, A0A0J5IKL1), fadA (AB204_02755, A0A0J5ITX1)
  an acyl-CoA + acetyl-CoA = a 3-oxoacyl-CoA + CoA [RHEA:21564]
Member: 3-hydroxyacyl-CoA dehydrogenase (EC 1.1.1.35). Genes: fadB (AB204_02750, A0A0J5FWK2)
  a (3S)-3-hydroxyacyl-CoA + NAD(+) = a 3-oxoacyl-CoA + NADH + H(+) [RHEA:22432]

Pathway: fatty acid beta-oxidation (lipid metabolism) in Xenorhabdus khoisanae.
